D-alanine biosynthesis in Hymenobacter arizonensis

Class: Amino-acid biosynthesis. Proteins placed by automatic annotation (unreviewed entries).

Sub-pathway: D-alanine from L-alanine
Step 1 of 1: alanine racemase (EC 5.1.1.1). Genes: SAMN04515668_1908 (A0A1I5XKU7)
  L-alanine = D-alanine [RHEA:20249]
